# Terpenoid backbone biosynthesis - Streptococcus ferus
KEGG pathway sfer00900
Organism: Streptococcus ferus (Prokaryotes > Bacteria > Bacilli > Streptococcus)
Genes are placed on KEGG's reference pathway by orthology. The organism may not use every step.
Class: Metabolism > Metabolism of terpenoids and polyketides

Terpenoids, also known as isoprenoids, are a large class of natural products consisting of isoprene (C5) units. There are two biosynthetic pathways, the mevalonate pathway and the non-mevalonate pathway or the MEP/DOXP pathway, for the terpenoid building blocks: isopentenyl diphosphate (IPP) and dimethylallyl diphosphate (DMAPP). The action of prenyltransferases then generates higher-order building blocks: geranyl diphosphate (GPP), farsenyl diphosphate (FPP), and geranylgeranyl diphosphate (GGPP), which are the precursors of monoterpenoids (C10), sesquiterpenoids (C15), and diterpenoids (C20), respectively. Condensation of these building blocks gives rise to the precursors of sterols (C30) and carotenoids (C40). The MEP/DOXP pathway is absent in higher animals and fungi, but in green plants the MEP/DOXP and mevalonate pathways co-exist in separate cellular compartments. The MEP/DOXP pathway, operating in the plastids, is responsible for the formation of essential oil monoterpenes and linalyl acetate, some sesquiterpenes, diterpenes, and carotenoids and phytol. The mevalonate pathway, operating in the cytosol, gives rise to triterpenes, sterols, and most sesquiterpenes.

C10-C20 isoprenoid biosynthesis, bacteria (module M00364, complete in this genome)
1) Dimethylallyl diphosphate + Isopentenyl diphosphate => Geranyl diphosphate. Dimethylallyl diphosphate + Isopentenyl diphosphate <=> Diphosphate + Geranyl diphosphate (R01658, EC 2.5.1.1). Catalysed by geranylgeranyl diphosphate synthase, type II: NCTC12278_00541.
2) Geranyl diphosphate + Isopentenyl diphosphate => trans,trans-Farnesyl diphosphate. Geranyl diphosphate + Isopentenyl diphosphate <=> Diphosphate + trans,trans-Farnesyl diphosphate (R02003, EC 2.5.1.10). Catalysed by geranylgeranyl diphosphate synthase, type II: NCTC12278_00541.
3) trans,trans-Farnesyl diphosphate + Isopentenyl diphosphate => Geranylgeranyl diphosphate. trans,trans-Farnesyl diphosphate + Isopentenyl diphosphate <=> Diphosphate + Geranylgeranyl diphosphate (R02061, EC 2.5.1.29). Catalysed by geranylgeranyl diphosphate synthase, type II: NCTC12278_00541.

C5 isoprenoid biosynthesis, mevalonate pathway (module M00095, partly present)
1) Acetyl-CoA <=> Acetoacetyl-CoA. Reaction R00238. No gene is listed for this step.
2) Acetoacetyl-CoA + Acetyl-CoA => (S)-3-Hydroxy-3-methylglutaryl-CoA. (S)-3-Hydroxy-3-methylglutaryl-CoA + CoA <=> Acetyl-CoA + H2O + Acetoacetyl-CoA (R01978, EC 2.3.3.10). Catalysed by hydroxymethylglutaryl-CoA synthase: pksG (NCTC12278_01036).
3) (S)-3-Hydroxy-3-methylglutaryl-CoA => (R)-Mevalonate. Reaction R02082. No gene is listed for this step.
4) (R)-Mevalonate => (R)-5-Phosphomevalonate. ATP + (R)-Mevalonate <=> ADP + (R)-5-Phosphomevalonate (R02245, EC 2.7.1.36). Catalysed by mevalonate kinase: mvaK1 (NCTC12278_01041).
5) (R)-5-Phosphomevalonate => (R)-5-Diphosphomevalonate. ATP + (R)-5-Phosphomevalonate <=> ADP + (R)-5-Diphosphomevalonate (R03245, EC 2.7.4.2). Catalysed by phosphomevalonate kinase: NCTC12278_01039.
6) (R)-5-Diphosphomevalonate => Isopentenyl diphosphate. ATP + (R)-5-Diphosphomevalonate <=> ADP + Orthophosphate + Isopentenyl diphosphate + CO2 (R01121, EC 4.1.1.33). Catalysed by diphosphomevalonate decarboxylase: mvaD (NCTC12278_01040).
7) Isopentenyl diphosphate <=> Dimethylallyl diphosphate (R01123, EC 5.3.3.2). Catalysed by isopentenyl-diphosphate Delta-isomerase: fni (NCTC12278_01038).

Further reactions
(S)-3-Hydroxy-3-methylglutaryl-CoA <=> (R)-Mevalonate. (R)-Mevalonate + CoA + 2 NAD+ <=> (S)-3-Hydroxy-3-methylglutaryl-CoA + 2 NADH + 2 H+ (R02081, EC 1.1.1.88). Catalysed by hydroxymethylglutaryl-CoA reductase: mvaA (NCTC12278_01037).
4-(Cytidine 5'-diphospho)-2-C-methyl-D-erythritol => 2-Phospho-4-(cytidine 5'-diphospho)-2-C-methyl-D-erythritol. 4-(Cytidine 5'-diphospho)-2-C-methyl-D-erythritol + ATP <=> 2-Phospho-4-(cytidine 5'-diphospho)-2-C-methyl-D-erythritol + ADP (R05634, EC 2.7.1.148). Catalysed by 4-diphosphocytidyl-2-C-methyl-D-erythritol kinase: ipk (NCTC12278_00292).
trans,trans-Farnesyl diphosphate => di-trans,poly-cis-Undecaprenyl diphosphate. trans,trans-Farnesyl diphosphate + 8 Isopentenyl diphosphate <=> di-trans,poly-cis-Undecaprenyl diphosphate + 8 Diphosphate (R06447, EC 2.5.1.31). Catalysed by undecaprenyl diphosphate synthase: uppS (NCTC12278_01570).

Modules complete in this genome
C10-C20 isoprenoid biosynthesis, bacteria (M00364)
